Organism: Citrus sinensis. Proteins placed by automatic annotation (unreviewed entries).

Sub-pathway: AMP from adenine
Step 1 of 1: adenine phosphoribosyltransferase (EC 2.4.2.7). Genes: CISIN_1g030119mg (A0A067F2B5), CISIN_1g028297mg (A0A067F366)
  AMP + diphosphate = 5-phospho-alpha-D-ribose 1-diphosphate + adenine [RHEA:16609]

Sub-pathway: AMP from adenosine
Step 1 of 1: adenosine kinase (EC 2.7.1.20). Genes: CISIN_1g019402mg (A0A067DTD9), CISIN_1g019448mg (A0A067E9Y2)
  adenosine + ATP = AMP + ADP + H(+) [RHEA:20824]

Pathway: AMP biosynthesis via salvage pathway (purine metabolism) in Citrus sinensis.
